Peptidyl-diphthamide biosynthesis in Solanum tuberosum

Class: Protein modification. Proteins placed by automatic annotation (unreviewed entries).

Member: 2-(3-amino-3-carboxypropyl)histidine synthase (EC 2.5.1.108). Genes: LOC102581184 (M1BEB0), A0A097PMB3
  L-histidyl-[translation elongation factor 2] + S-adenosyl-L-methionine = 2-[(3S)-amino-3-carboxypropyl]-L-histidyl-[translation elongation factor 2] + S-methyl-5'-thioadenosine + H(+) [RHEA:36783]
Member: diphthine methyl ester synthase (EC 2.1.1.314). Genes: LOC102593085 (M0ZWR5)
  2-[(3S)-amino-3-carboxypropyl]-L-histidyl-[translation elongation factor 2] + 4 S-adenosyl-L-methionine = diphthine methyl ester-[translation elongation factor 2] + 4 S-adenosyl-L-homocysteine + 3 H(+) [RHEA:42652]
Other members. Genes: LOC102595478 (M1CQG5)
